# Biosynthesis of various plant secondary metabolites - Bartonella schoenbuchensis
KEGG pathway bsch00999
Organism: Bartonella schoenbuchensis (Prokaryotes > Bacteria > Alphaproteobacteria > Bartonella)
Derived from the reference map by orthology, which does not show that the pathway is active here.
Only part of this genome's gene assignments is listed here.
Class: Metabolism > Biosynthesis of other secondary metabolites

Reactions
  L-Methionine => S-Adenosyl-L-methionine. Orthophosphate + Diphosphate + S-Adenosyl-L-methionine <=> ATP + L-Methionine + H2O (R00177, EC 2.5.1.6). Catalysed by S-adenosylmethionine synthetase: metK (AAJP84_04590).
